Organism: Rattus norvegicus (translated from human by orthology)
Evidence: text mining, prediction, high-throughput screens or automatic expansion of pathway diagrams; not curated as such by hand

Text-mined or predicted regulation:
Transcription factors without a cited paper, each regulates transcription of [this gene product]: A0A8I5ZMQ8, A6IHU9, E2f4, Egr1, Ets1, Fos, Foxa1, Foxp1, Gata2, Gata3, Prdm14, Spi1 [PAZAR, DoRothEA confidence D]; Brf2 [ReMap, DoRothEA confidence D]

Target: Spcs3
Identifier: D3ZF12